Organism: Lactobacillus kimbladii. Proteins placed by automatic annotation (unreviewed entries).

Sub-pathway: XMP from xanthine
Step 1 of 1: xanthine phosphoribosyltransferase (EC 2.4.2.22). Genes: xpt (JF75_14890, A0A0F4LF92)
  XMP + diphosphate = xanthine + 5-phospho-alpha-D-ribose 1-diphosphate [RHEA:10800]

Pathway: XMP biosynthesis via salvage pathway (purine metabolism) in Lactobacillus kimbladii.
